Organism: Asparagus officinalis
Source: MapMan bin assignment (PLAZA 5.0)

Beta-ring (1):
evm.TU.AsparagusV1_04.2524.V1.1

Beta-ring (1):
evm.TU.AsparagusV1_01.711.V1.1

Epsilon-ring (1):
evm.TU.AsparagusV1_10.1554.V1.1

Subgroup 4 (1):
evm.TU.AsparagusV1_06.130.V1.1

MapMan bin: Secondary metabolism > terpenoids > carotenoid biosynthesis > xanthophylls > carotenoid hydroxylase activities
Identifier: 9.1.6.2.1
Parent bin: Secondary metabolism > terpenoids > carotenoid biosynthesis > xanthophylls
Child terms with annotated genes: Secondary metabolism > terpenoids > carotenoid biosynthesis > xanthophylls > carotenoid hydroxylase activities > carotenoid beta-ring hydroxylase (BCH) (1); Secondary metabolism > terpenoids > carotenoid biosynthesis > xanthophylls > carotenoid hydroxylase activities > carotenoid beta-ring hydroxylase (LUT5) (1); Secondary metabolism > terpenoids > carotenoid biosynthesis > xanthophylls > carotenoid hydroxylase activities > carotenoid epsilon-ring hydroxylase (LUT1) (1); Secondary metabolism > terpenoids > carotenoid biosynthesis > xanthophylls > carotenoid hydroxylase activities > carotenoid hydroxylase (1)
